Redox homeostasis > thiol-based redox regulation > thioredoxin reductase activities > NADPH-dependent thioredoxin reductase
Chenopodium quinoa, MapMan bin assignment (PLAZA 5.0)

Identifier: 10.4.1.1
Parent bin: Redox homeostasis > thiol-based redox regulation > thioredoxin reductase activities

Genes assigned to this bin (6):
LOC110682132, AUR62039147, AUR62024464, AUR62026055, AUR62043734, AUR62018027
